Snx19
Organism: Rattus norvegicus (translated from human by orthology)
Identifier: A0A8I6ABN1

Regulation collected from pathway and interaction resources:
A0A0G2JSI8 regulates transcription of Snx19 [HTRIdb; PMID 20610535]
Binding partners, no direction known: Ptprn [HPRD, Lit-BM-17, SPIKE; PMID 16273344, 17145710]